A KEGG organism pathway
Organism: Acinonyx jubatus (cheetah) (Eukaryotes > Animals > Mammals > Carnivora)
Derived from the reference map by orthology, which does not show that the pathway is active here.

[Reaction sequence 1]
(1) Ammonia => Carbamoyl phosphate. 2 ATP + Ammonia + CO2 + H2O <=> 2 ADP + Orthophosphate + Carbamoyl phosphate (R00149, EC 6.3.4.16). Catalysed by carbamoyl-phosphate synthase (ammonia): CPS1 (106984775).
(2) Carbamoyl phosphate + L-Ornithine => L-Citrulline. Carbamoyl phosphate + L-Ornithine <=> Orthophosphate + L-Citrulline (R01398, EC 2.1.3.3). Catalysed by ornithine carbamoyltransferase: OTC (106976470).
(3) L-Citrulline + L-Aspartate => N-(L-Arginino)succinate. ATP + L-Citrulline + L-Aspartate <=> AMP + Diphosphate + N-(L-Arginino)succinate (R01954, EC 6.3.4.5). Catalysed by argininosuccinate synthase: ASS1 (106985343).
(4) N-(L-Arginino)succinate => L-Arginine + Fumarate. N-(L-Arginino)succinate <=> Fumarate + L-Arginine (R01086, EC 4.3.2.1). Catalysed by argininosuccinate lyase: ASL (106972843).
(5) L-Arginine => L-Ornithine + Urea. L-Arginine + H2O <=> L-Ornithine + Urea (R00551, EC 3.5.3.1). Catalysed by arginase: ARG2 (106971538), ARG1 (106975321).

[Reaction sequence 2 (genes listed for only part of it)]
(1) Ammonia => L-Glutamine. ATP + L-Glutamate + Ammonia <=> ADP + Orthophosphate + L-Glutamine (R00253, EC 6.3.1.2). Catalysed by glutamine synthetase: GLUL (106966739).
(2) L-Glutamine => Carbamoyl phosphate. 2 ATP + L-Glutamine + HCO3- + H2O <=> 2 ADP + Orthophosphate + L-Glutamate + Carbamoyl phosphate (R00575, EC 6.3.5.5). Catalysed by carbamoyl-phosphate synthase / aspartate carbamoyltransferase / dihydroorotase: CAD (106967912).
(3) Carbamoyl phosphate => L-Citrulline. Reaction R01398 (OTC), as in step 2 of reaction sequence 1.
(4) L-Citrulline => N-(L-Arginino)succinate. Reaction R01954 (ASS1), as in step 3 of reaction sequence 1.
(5) N-(L-Arginino)succinate => L-Arginine. Reaction R01086 (ASL), as in step 4 of reaction sequence 1.
(6) L-Arginine => CO2 + Ammonia. Reaction R13308. No gene is listed for this step.

[Further reactions]
L-Glutamate => N-Acetyl-L-glutamate. Acetyl-CoA + L-Glutamate <=> CoA + N-Acetyl-L-glutamate (R00259, EC 2.3.1.1). Catalysed by N-acetylglutamate synthase: NAGS (113596281).
N-Acetylornithine => L-Ornithine. N-Acetylornithine + H2O <=> Acetate + L-Ornithine (R00669, EC 3.5.1.14). Catalysed by aminoacylase: ABHD14A (106987018).
L-Glutamate <=> Ammonia. L-Glutamate + NAD+ + H2O <=> 2-Oxoglutarate + Ammonia + NADH + H+ (R00243, EC 1.4.1.3). Catalysed by glutamate dehydrogenase (NAD(P)+): GLUD1 (106982646).
L-Glutamate <=> Ammonia. L-Glutamate + NADP+ + H2O <=> 2-Oxoglutarate + Ammonia + NADPH + H+ (R00248, EC 1.4.1.3). Catalysed by glutamate dehydrogenase (NAD(P)+): GLUD1.
L-Arginine <=> L-Citrulline. 2 L-Arginine + 4 Oxygen + 3 NADPH + 3 H+ <=> 2 Nitric oxide + 2 L-Citrulline + 3 NADP+ + 4 H2O (R00557, EC 1.14.13.39). Catalysed by nitric-oxide synthase, brain: NOS1 (106971710); nitric-oxide synthase, inducible: NOS2 (106984382); nitric-oxide synthase, endothelial: NOS3 (106969560).
L-Glutamine => Ammonia. L-Glutamine + H2O <=> L-Glutamate + Ammonia (R00256, EC 3.5.1.2, 6.3.5.5). Catalysed by glutaminase: GLS (106979713), GLS2 (106986926); carbamoyl-phosphate synthase / aspartate carbamoyltransferase / dihydroorotase: CAD.
2-Oxoglutarate => L-Glutamate. L-Alanine + 2-Oxoglutarate <=> Pyruvate + L-Glutamate (R00258, EC 2.6.1.2). Catalysed by alanine transaminase: GPT2 (106965985), GPT (106979145).
2-Oxoglutarate => L-Glutamate. L-Aspartate + 2-Oxoglutarate <=> Oxaloacetate + L-Glutamate (R00355, EC 2.6.1.1). Catalysed by aspartate aminotransferase, cytoplasmic: GOT1 (106966849), GOT1L1 (106978384); aspartate aminotransferase, mitochondrial: GOT2 (106977054).

The pathway described above: Arginine biosynthesis - Acinonyx jubatus (cheetah)
KEGG pathway aju00220
Class: Metabolism > Amino acid metabolism

[Modules complete in this genome]
Urea cycle (M00029)
Arginine biosynthesis, ornithine => arginine (M00844)
